Organism: Setaria viridis
Source: MapMan bin assignment (PLAZA 5.0)

Synthetase (1):
LOC117865807

Bifunctional synthetase and hydrolase (3):
LOC117845471 LOC117861147 LOC117842057

Hydrolase (1):
LOC117838875

MapMan bin: Multi-process regulation > ppGpp (hyperphosphorylated guanylate) signalling
Identifier: 27.13
Parent bin: Multi-process regulation
Child terms with annotated genes: Multi-process regulation > ppGpp (hyperphosphorylated guanylate) signalling > ppGpp synthetase (CRSH) (1); Multi-process regulation > ppGpp (hyperphosphorylated guanylate) signalling > bifunctional ppGpp synthetase and hydrolase (RSH) (3); Multi-process regulation > ppGpp (hyperphosphorylated guanylate) signalling > ppGpp hydrolase (RSH1) (1)
